Entner-Doudoroff pathway in Sphingomonas aerophila

Class: Carbohydrate metabolism. Proteins placed by automatic annotation (unreviewed entries).

Member: phosphogluconate dehydratase (EC 4.2.1.12). Genes: edd (FHS94_000615, A0A7W9BAT1)
  6-phospho-D-gluconate = 2-dehydro-3-deoxy-6-phospho-D-gluconate + H2O [RHEA:17277]
